Organism: Miscanthus sinensis
Source: MapMan bin assignment (PLAZA 5.0)

VTI-group component (5):
Misin05G174000, Misin05G260400, Misin06G165000, Misin06G243500, Misin18G017300

Membrin-group component (2):
Misin01G146400, Misin02G117000

GOS-group component (4):
Misin03G167200, Misin04G189900, Misin07G024700, Misin08G021500

NPSN-group component (6):
Misin18G266400, Misin03G362600, Misin02G334300, Misin01G341900, Misin19G263100, Misin04G372700

Sec20-group component (4):
Misin01G166000, Misin02G181800, Misin07G111900, Misin08G111000

MapMan bin: Vesicle trafficking > post-Golgi trafficking > target membrane fusion > membrane fusion complexes > Qb-type SNARE components
Identifier: 22.3.5.1.2
Parent bin: Vesicle trafficking > post-Golgi trafficking > target membrane fusion > membrane fusion complexes
Child terms with annotated genes: Vesicle trafficking > post-Golgi trafficking > target membrane fusion > membrane fusion complexes > Qb-type SNARE components > VTI-group component (5); Vesicle trafficking > post-Golgi trafficking > target membrane fusion > membrane fusion complexes > Qb-type SNARE components > membrin-group component (2); Vesicle trafficking > post-Golgi trafficking > target membrane fusion > membrane fusion complexes > Qb-type SNARE components > GOS-group component (4); Vesicle trafficking > post-Golgi trafficking > target membrane fusion > membrane fusion complexes > Qb-type SNARE components > NPSN-group component (6); Vesicle trafficking > post-Golgi trafficking > target membrane fusion > membrane fusion complexes > Qb-type SNARE components > Sec20-group component (4)
